Formation of Senescence-Associated Heterochromatin Foci (SAHF)

Organism: Saccharomyces cerevisiae
Source: Reactome R-SCE-2559584

Inferred computationally, by protein orthology, from the curated human pathway; names of forms and residue numbers follow that pathway's proteins.

Evidence (PubMed): 11080164, 17242198, 17242207, 17643369, 12809602, 15621527, 11025664, 16901784, 21807893, 17158953, 19029251, 10910364

Parent pathway: DNA Damage/Telomere Stress Induced Senescence

Steps:

1. Initiation of SAHF formation
HPC2 + HIR3 + ASF1 + HIR1 -> HIRA:ASF1A:UBN1:CABIN1
Takes place in: nucleoplasm
Where:
  HIRA:ASF1A:UBN1:CABIN1 = complex of HPC2, HIR3, ASF1, HIR1
Evidence (PubMed): 17242198, 17242207, 15621527, 21807893, 19029251

Participating genes (4): ASF1, HIR1, HIR3, HPC2